MapMan bin: Vesicle trafficking > post-Golgi trafficking > clathrin coated vesicle (CCV) machinery > AP-2 cargo adaptor complex > large subunit beta (AP1/2B)
Species: Lupinus albus
Database: MapMan bin assignment (PLAZA 5.0)
Identifier: 22.3.1.3.2
Parent bin: Vesicle trafficking > post-Golgi trafficking > clathrin coated vesicle (CCV) machinery > AP-2 cargo adaptor complex

Genes assigned to this bin (2):
- Lalb_Chr16g0376841
- Lalb_Chr05g0211451
